Purine nucleoside salvage in Gemella bergeri ATCC 700627

Class: Purine metabolism. Proteins placed by automatic annotation (unreviewed entries).

Member: purine-nucleoside phosphorylase (EC 2.4.2.1). Genes: HMPREF1983_00851 (U2Q5R9)
  a purine 2'-deoxy-D-ribonucleoside + phosphate = a purine nucleobase + 2-deoxy-alpha-D-ribose 1-phosphate [RHEA:36431]
